AMP biosynthesis via salvage pathway in Candidatus Sulfurimonas baltica

Class: Purine metabolism. Proteins placed by automatic annotation (unreviewed entries).

Sub-pathway: AMP from ADP
Step 1 of 1: adenylate kinase (EC 2.7.4.3). Genes: adk (HUE88_06570, A0A7S7LXT6), adk (HUE88_06575, A0A7S7LXU1)
  AMP + ATP = 2 ADP [RHEA:12973]

Sub-pathway: AMP from adenine
Step 1 of 1: adenine phosphoribosyltransferase (EC 2.4.2.7). Genes: apt (HUE88_05245, A0A7S7LX75)
  AMP + diphosphate = 5-phospho-alpha-D-ribose 1-diphosphate + adenine [RHEA:16609]
